Lipid metabolism > phytosterol metabolism
Beta vulgaris subsp. vulgaris, MapMan bin assignment (MapMan store resource 534)

Identifier: 5.5
Parent bin: Lipid metabolism
Child terms with annotated genes: Lipid metabolism > phytosterol metabolism > plant sterol pathway (19); Lipid metabolism > phytosterol metabolism > phytosterol C4-demethylation complex (7); Lipid metabolism > phytosterol metabolism > phytosterol glycosylation (4); Lipid metabolism > phytosterol metabolism > phytosterol esterification (6); Lipid metabolism > phytosterol metabolism > phytosterol homeostasis (3)

Lipid metabolism > phytosterol metabolism > plant sterol pathway (19):
- bv3_070570_dtkw
- bv3_050450_rjyg
- bv8_193590_rnqi
- bv8_193490_muhf
- bv5_114710_jxpo
- bv8_193500_exqs
- bv1_017310_hdne
- bv9_203340_spea
- bv2_027040_efwp
- bv7_160330_rdai
- bv_009060_mkmy
- bv3_050460_zzqy
- bv8_193520_xmno
- bv4_093500_fdde
- bv2_029170_pxtq
- bv8_193510_ekpr
- bv8_193480_cfhc
- bv2_024410_fmde
- bv_001630_hojy

Lipid metabolism > phytosterol metabolism > phytosterol C4-demethylation complex (7):
bv1_021760_nnue bv3_057760_cjio bv7_173210_cfoj bv3_056300_uzos bv9_220310_yupi bv3_056330_aduh bv5_101910_wceo

Lipid metabolism > phytosterol metabolism > phytosterol glycosylation (4):
bv1_011650_hxfa, bv1_011710_cchg, bv4_080750_iimy, bv7_167190_znxq

Lipid metabolism > phytosterol metabolism > phytosterol esterification (6):
- bv4_089580_mpwj
- bv4_089590_mrie
- bv4_089600_fqmu
- bv7_165480_prjg
- bv8_185100_zwho
- bv9_202320_aiyj

Lipid metabolism > phytosterol metabolism > phytosterol homeostasis (3):
bv4_077170_ragr, bv4_077790_oysy, bv4_077810_itoh
